One subsystem of Gut microbiome atlas model msp_1350, a genome-scale metabolic model of unclassified Prevotella (metagenomic species pangenome msp_1350): 6 reactions.
The model file names no subsystems; reactions are grouped by the subsystem or pathway that their identifiers have in BiGG, VMH, KEGG or MetaCyc, so a group may be only a fragment of its pathway.

reaction | equation | compartment | EC | gene rule | PMID
L-Tryotophan indole-lyase (deaminating) | H2O + L-Tryptophan -> NH3 + Pyruvate + indol | cytosol | 4.1.99.1 | - | -
Indole-3-acetaldehyde:NAD+ oxidoreductase | H2O + NAD + Indoleacetaldehyde -> NADH + 2 H+ + Indoleacetate | cytosol | 1.2.1.3 | - | -
3-Indoleacetonitrile aminohydrolase | 2 H2O + 3-Indoleacetonitrile <-> NH3 + Indoleacetate | cytosol | 3.5.5.1 | - | -
Indole-3-acetamide amidohydrolase | H2O + Indole-3-acetamide -> NH3 + Indoleacetate | cytosol | 3.5.1.4 | - | -
2-Amino-3-carboxymuconate semialdehyde carboxy-lyase | 2 H+ + 2-Amino-3-carboxymuconate semialdehyde <-> CO2 + 2-Aminomuconate semialdehyde | cytosol | 4.1.1.45 | - | -
5-Hydroxyindoleacetaldehyde:NAD+ oxidoreductase | H2O + NAD + 5-Hydroxyindoleacetaldehyde -> NADH + 2 H+ + 5-Hydroxyindoleacetate | cytosol | 1.2.1.3 | - | -

Subsystem: Tryptophan metabolism